Organism: Durio zibethinus
Source: MapMan bin assignment (PLAZA 5.0)

Genes assigned to this bin (2):
- Duzib235G1026
- Duzib160G0164

MapMan bin: RNA biosynthesis > RNA polymerase II-dependent transcription > transcription elongation > PAF1C transcription initiation and elongation complex > component VIP5/RTF1
Identifier: 15.3.5.1.3
Parent bin: RNA biosynthesis > RNA polymerase II-dependent transcription > transcription elongation > PAF1C transcription initiation and elongation complex
